Organism: Woeseia oceani XK5, genome GCF_001677435.1 (Gammaproteobacteria); 9 of 12 orthologous groups of one pathway present.

- AtpA, FoF1-type ATP synthase, alpha subunit (COG0056; EC 7.1.2.2): BA177_RS00155 (WP_068611648.1, 513 aa)
  ATP + H2O + 4 H(+)(in) = ADP + phosphate + 5 H(+)(out)
- AtpD, FoF1-type ATP synthase, beta subunit (COG0055; EC 7.1.2.2): BA177_RS00165 (WP_068611652.1, 459 aa)
  ATP + H2O + 4 H(+)(in) = ADP + phosphate + 5 H(+)(out)
- AtpG, FoF1-type ATP synthase, gamma subunit (COG0224; EC 7.1.2.2): BA177_RS00160 (WP_068611650.1, 290 aa)
  ATP + H2O + 4 H(+)(in) = ADP + phosphate + 5 H(+)(out)
- AtpH, FoF1-type ATP synthase, delta subunit (COG0712; EC 7.1.2.2): BA177_RS00150 (WP_068611646.1, 187 aa)
  ATP + H2O + 4 H(+)(in) = ADP + phosphate + 5 H(+)(out)
- AtpC, FoF1-type ATP synthase, epsilon subunit (COG0355; EC 7.1.2.2): BA177_RS00170 (WP_068611653.1, 138 aa)
  ATP + H2O + 4 H(+)(in) = ADP + phosphate + 5 H(+)(out)
- AtpB, FoF1-type ATP synthase, membrane subunit a (COG0356; EC 7.1.2.2): BA177_RS00135 (WP_068611640.1, 281 aa)
  ATP + H2O + 4 H(+)(in) = ADP + phosphate + 5 H(+)(out)
- AtpF, FoF1-type ATP synthase, membrane subunit b or b' (COG0711; EC 7.1.2.2): BA177_RS00145 (WP_068611644.1, 157 aa)
  ATP + H2O + 4 H(+)(in) = ADP + phosphate + 5 H(+)(out)
- AtpE, FoF1-type ATP synthase, membrane subunit c/Archaeal/vacuolar-type H+-ATPase, subunit K (COG0636; EC 7.1.2.2): BA177_RS00140 (WP_068611642.1, 89 aa)
  ATP + H2O + 4 H(+)(in) = ADP + phosphate + 5 H(+)(out)
- AtpI, FoF1-type ATP synthase accessory protein AtpI (COG3312; EC 7.1.2.2): BA177_RS00130 (WP_068611638.1, 143 aa)
  ATP + H2O + 4 H(+)(in) = ADP + phosphate + 5 H(+)(out)
Not found in this genome: AtpZ (COG5336), Atp1 (COG5756), AtpR (COG5757)

Pathway or system: FoF1-type ATP synthase.
